# Solute transport > primary active transport > V-type ATPase complex > peripheral V1 subcomplex > subunit D

Organism: Lactuca sativa
Source: MapMan bin assignment (PLAZA 5.0)

Genes assigned to this bin (2):
- Lsat_1_v5_gn_1_65961
- Lsat_1_v5_gn_3_51340

Identifier: 24.1.1.2.4
Parent bin: Solute transport > primary active transport > V-type ATPase complex > peripheral V1 subcomplex
